Organism: Aspergillus glaucus CBS 516.65. Proteins placed by automatic annotation (unreviewed entries).

Member: adenylyl-sulfate kinase (EC 2.7.1.25); sulfate adenylyltransferase (EC 2.7.7.4). Genes: MET3 (ASPGLDRAFT_47064, A0A1L9VK03)
  adenosine 5'-phosphosulfate + ATP = 3'-phosphoadenylyl sulfate + ADP + H(+) [RHEA:24152]
  sulfate + ATP + H(+) = adenosine 5'-phosphosulfate + diphosphate [RHEA:18133]

Pathway: sulfate assimilation (sulfur metabolism) in Aspergillus glaucus CBS 516.65.
